A KEGG organism pathway
Organism: Chryseoglobus sp. 28M-23 (Prokaryotes > Bacteria > Actinomycetota > Microcella)
Genes are placed on KEGG's reference pathway by orthology. The organism may not use every step.
Only part of this genome's gene assignments is listed here.

Reactions:
  Dolichyl phosphate D-mannose + [Protein]-L-serine <=> Dolichyl phosphate + G13027 (R07620, EC 2.4.1.109). Catalysed by dolichyl-phosphate-mannose-protein mannosyltransferase: IE160_02560.

Name of this pathway: Other types of O-glycan biosynthesis - Chryseoglobus sp. 28M-23
KEGG pathway chre00514
Class: Metabolism > Glycan biosynthesis and metabolism

O-linked glycosylation is the attachment of monosaccharides to the hydroxyl groups of amino acids, mostly serine and threonine, and is found in eukaryotes, archaea and bacteria. O-glycans exhibit diverse types of modifications where the innermost monosaccharide is N-acetylgalactosamine (map00512), mannose in mammals (map00515), and others (this map) including N-acetylglucosamine, fucose, glucose, galactose, mannose in yeast and arabinose in plants.
